# Sulfur metabolism - Streptomyces chengbuensis
KEGG pathway sche00920
Organism: Streptomyces chengbuensis (Prokaryotes > Bacteria > Actinomycetota > Streptomyces)
Projected from a reference pathway through KEGG orthologs, so not all of it need apply to this organism.
Class: Metabolism > Energy metabolism

[Assimilatory sulfate reduction, sulfate => H2S (module M00176, complete in this genome)]
1. Sulfate <=> Adenylyl sulfate. ATP + Sulfate <=> Diphosphate + Adenylyl sulfate (R00529, EC 2.7.7.4). Catalysed by sulfate adenylyltransferase subunit 1: QRN89_27165; sulfate adenylyltransferase subunit 2: cysD (QRN89_27170).
2. Adenylyl sulfate => 3'-Phosphoadenylyl sulfate. ATP + Adenylyl sulfate <=> ADP + 3'-Phosphoadenylyl sulfate (R00509, EC 2.7.1.25). Catalysed by adenylylsulfate kinase: cysC (QRN89_27175).
3. 3'-Phosphoadenylyl sulfate => Sulfite. Thioredoxin + 3'-Phosphoadenylyl sulfate <=> Thioredoxin disulfide + Sulfite + Adenosine 3',5'-bisphosphate (R02021, EC 1.8.4.8). Catalysed by phosphoadenosine phosphosulfate reductase: QRN89_27180.
4. Sulfite <=> Hydrogen sulfide. Hydrogen sulfide + 6 Oxidized ferredoxin + 3 H2O <=> Sulfite + 6 Reduced ferredoxin + 6 H+ (R00859, EC 1.8.7.1). Catalysed by sulfite reductase (ferredoxin): QRN89_27190.

[Further reactions]
  O-Succinyl-L-homoserine + Hydrogen sulfide => Succinate + L-Homocysteine. O-Succinyl-L-homoserine + Hydrogen sulfide <=> L-Homocysteine + Succinate (R01288, EC 2.5.1.48). Catalysed by cystathionine gamma-synthase: QRN89_01350, QRN89_21870.
  Thiosulfate => Sulfite. Thiosulfate + Cyanide ion <=> Sulfite + Thiocyanate (R01931, EC 2.8.1.1). Catalysed by thiosulfate/3-mercaptopyruvate sulfurtransferase: QRN89_16345, QRN89_26140.
  Taurine => Sulfite. Taurine + 2-Oxoglutarate + Oxygen <=> Sulfite + Aminoacetaldehyde + Succinate + CO2 (R05320, EC 1.14.11.17). Catalysed by taurine dioxygenase: QRN89_00650.
  Alkanesulfonate => Sulfite. Alkanesulfonate + Reduced FMN + Oxygen <=> Aldehyde + FMN + Sulfite + H2O (R07210, EC 1.14.14.5). Catalysed by FMN reductase: QRN89_18240, ssuE (QRN89_35240); alkanesulfonate monooxygenase: QRN89_35250.
  Dimethyl sulfone => Methanesulfonic acid. Dimethyl sulfone + 2 Reduced FMN + 2 Oxygen <=> Methanesulfonic acid + Formaldehyde + 2 FMN + 2 H2O (R10203, EC 1.14.14.35). Catalysed by dimethylsulfone monooxygenase: sfnG (QRN89_35230).
  Methanesulfonic acid => Sulfite. Methanesulfonic acid + Reduced FMN + Oxygen <=> FMN + Sulfite + H2O + Formaldehyde (R10206, EC 1.14.14.34, 1.14.14.5). Catalysed by FMN reductase: QRN89_18240, ssuE; alkanesulfonate monooxygenase: QRN89_35250.

[Other genes on the map]
  QRN89_27160: aliphatic sulfonate ABC transporter substrate-binding protein [K15553]
  QRN89_35165: aliphatic sulfonate ABC transporter substrate-binding protein [K15553]
  QRN89_35270: ABC transporter substrate-binding protein [K15553]
  QRN89_27150: ABC transporter permease [K15554]
  QRN89_35155: ABC transporter permease [K15554]
  QRN89_35265: ABC transporter permease [K15554]
  QRN89_27155: ABC transporter ATP-binding protein [K15555; EC 7.6.2.14]
  QRN89_35160: ABC transporter ATP-binding protein [K15555; EC 7.6.2.14]
  QRN89_35260: ATP-binding cassette domain-containing protein [K15555; EC 7.6.2.14]

[Modules complete in this genome]
  Assimilatory sulfate reduction, sulfate => H2S (M00176)
